Organism: Methanothermococcus okinawensis IH1. Proteins placed by automatic annotation (unreviewed entries).

Sub-pathway: phenylpyruvate from prephenate
Step 1 of 1: prephenate dehydratase (EC 4.2.1.51). Genes: Metok_1525 (F8AKG2)
  prephenate + H(+) = 3-phenylpyruvate + CO2 + H2O [RHEA:21648]

Pathway: L-phenylalanine biosynthesis (amino-acid biosynthesis) in Methanothermococcus okinawensis IH1.
